AGORA2 Eubacterium sp 3 1 31: Nucleotide interconversion
Organism: Eubacterium sp 3 1 31
51 reactions and 31 genes.

1. Adenylate Kinase, EC 2.7.4.3
   AMP + ATP <-> 2 ADP  (cytosol)
   Genes: HMPREF0984_RS10385
   Rhea 12976; KEGG R00127; MetaNetX MNXR95450

2. Adenylate Cyclase, EC 4.6.1.1
   ATP -> 3,5-cyclic AMP(1-) + Diphosphate  (cytosol)
   Genes: HMPREF0984_RS10765 or HMPREF0984_RS10765
   Rhea 15392; KEGG R00089; MetaNetX MNXR95444

3. ADPribose Diphosphatase, EC 3.6.1.13
   ADPribose + H2O -> AMP + 2 H+ + alpha-D-Ribose 5-phosphate  (cytosol)
   Genes: HMPREF0984_RS04725
   MetaNetX MNXR95480

4. Adenylosuccinate Synthase, EC 6.3.4.4
   L-aspartate + GTP + IMP -> N6-(1,2-Dicarboxyethyl)-AMP + GDP + 2 H+ + phosphate  (cytosol)
   Genes: HMPREF0984_RS05140
   Rhea 15756; KEGG R01135; MetaNetX MNXR95495

5. 3, 5-Bisphosphate Nucleotidase, EC 3.1.3.7, 3.1.3.97
   H2O + adenosine 3,5-bismonophosphate(4-) -> AMP + phosphate  (cytosol)
   Rhea 10043; KEGG R00188; MetaNetX MNXR96321

6. ATPcytidine 5-Phosphotransferase, EC 2.7.1.213, 2.7.1.48
   ATP + Cytidine -> ADP + CMP + H+  (cytosol)
   Genes: HMPREF0984_RS05880 or HMPREF0984_RS07445
   Rhea 24677; KEGG R00513; MetaNetX MNXR97041

7. cytidine kinase (GTP), EC 2.7.1.213, 2.7.1.48
   Cytidine + GTP -> CMP + GDP + H+  (cytosol)
   Genes: HMPREF0984_RS05880 or HMPREF0984_RS07445
   Rhea 28165; KEGG R00517; MetaNetX MNXR97042

8. Cytidylate Kinase (CMP), EC 2.7.4.14, 2.7.4.25
   ATP + CMP <-> ADP + CDP  (cytosol)
   Genes: HMPREF0984_RS05070 or HMPREF0984_RS14260
   Rhea 11603; KEGG R00512; MetaNetX MNXR97047

9. Nucleoside-Diphosphate Kinase (ATP:CDP), EC 2.7.4.6
   ATP + CDP <-> ADP + CTP  (cytosol)
   Genes: HMPREF0984_RS00455
   Rhea 25240; KEGG R00570; MetaNetX MNXR101936

10. ribonucleoside-triphosphate reductase (CTP), EC 1.17.4.2
   CTP + Reduced thioredoxin -> dCTP + H2O + Oxidized thioredoxin  (cytosol)
   Genes: HMPREF0984_RS07585 or HMPREF0984_RS11670
   KEGG R02022; MetaNetX MNXR104076

11. Nucleoside-Diphosphate Kinase (ATP:dCDP), EC 2.7.4.6
   ATP + dCDP <-> ADP + dCTP  (cytosol)
   Genes: HMPREF0984_RS00455
   Rhea 27681; KEGG R02326; MetaNetX MNXR101939

12. Ribonucleoside-Diphosphate Reductase (CDP), EC 1.17.4.1
   CDP + Reduced thioredoxin -> dCDP + H2O + Oxidized thioredoxin  (cytosol)
   Genes: HMPREF0984_RS01295 or HMPREF0984_RS01290
   KEGG R02024; MetaNetX MNXR104064

13. Cytidylate Kinase (dCMP), EC 2.7.4.13, 2.7.4.14, 2.7.4.25
   ATP + dCMP <-> ADP + dCDP  (cytosol)
   Genes: HMPREF0984_RS14260 or HMPREF0984_RS05070
   Rhea 25097; KEGG R01665; MetaNetX MNXR97053

14. Deoxyguanylate Kinase (dGMP:ATP), EC 2.7.4.12, 2.7.4.13, 2.7.4.8
   ATP + dGMP <-> ADP + dGDP  (cytosol)
   Genes: HMPREF0984_RS03290
   Rhea 12700; KEGG R02090; MetaNetX MNXR97320

15. Nucleoside-Diphosphate Kinase (ATP:dGDP), EC 2.7.4.6
   ATP + dGDP <-> ADP + dGTP  (cytosol)
   Genes: HMPREF0984_RS00455
   Rhea 27693; KEGG R01857; MetaNetX MNXR96118

16. Nucleoside triphosphate tripolyhydrolase, EC 3.1.5.1
   dGTP + H2O -> Deoxyguanosine + triphosphate(5-)  (cytosol)
   Genes: HMPREF0984_RS01325 or HMPREF0984_RS13925
   MetaNetX MNXR69563

17. adenylate kinase (Inorganic triphosphate), EC 2.7.4.3
   AMP + triphosphate(5-) <-> ADP + Diphosphate  (cytosol)
   Genes: HMPREF0984_RS10385
   MetaNetX MNXR480

18. Deoxyuridine Kinase (ATP:Deoxyuridine), EC 2.7.1.145, 2.7.1.21
   ATP + Deoxyuridine -> ADP + dUMP + H+  (cytosol)
   Genes: HMPREF0984_RS14175
   Rhea 28209; KEGG R02099; MetaNetX MNXR97817

19. Deoxyuridine Phosphorylase, EC 2.4.2.1, 2.4.2.2, 2.4.2.3, 2.4.2.4
   Deoxyuridine + phosphate <-> 2-Deoxy-D-ribose 1-phosphate + uracil  (cytosol)
   Genes: (HMPREF0984_RS14315 or HMPREF0984_RS08935 or HMPREF0984_RS01255 or HMPREF0984_RS09225) or HMPREF0984_RS05400
   Rhea 22827; KEGG R02484; MetaNetX MNXR97818

20. hypoxanthine dehydrogenase, EC 1.17.1.4
   H2O + Hypoxanthine + NAD+ -> H+ + NADH + Xanthine  (cytosol)
   Genes: HMPREF0984_RS07020
   Rhea 24673; KEGG R01768; MetaNetX MNXR100747

21. Purine-Nucleoside Phosphorylase (Xanthosine), EC 2.4.2.-, 2.4.2.1
   phosphate + xanthosine <-> alpha-D-Ribose 1-phosphate + Xanthine  (cytosol)
   Genes: HMPREF0984_RS08935 or HMPREF0984_RS14315 or HMPREF0984_RS09225 or HMPREF0984_RS01255
   Rhea 27641; KEGG R02297; MetaNetX MNXR103349

22. Purine-Nucleoside Phosphorylase (Adenosine), EC 2.4.2.1
   Adenosine + phosphate <-> Adenine + alpha-D-Ribose 1-phosphate  (cytosol)
   Genes: HMPREF0984_RS14315 or HMPREF0984_RS08935 or HMPREF0984_RS01255 or HMPREF0984_RS09225
   Rhea 27645; KEGG R01561; MetaNetX MNXR103343

23. IMP Dehydrogenase, EC 1.1.1.205
   H2O + IMP + NAD+ -> H+ + NADH + Xanthosine 5-phosphate  (cytosol)
   Genes: HMPREF0984_RS11510
   Rhea 11711; KEGG R01130; MetaNetX MNXR100830

24. GMP Synthase, EC 6.3.5.2
   ATP + L-glutamine + H2O + Xanthosine 5-phosphate -> AMP + L-glutamate + GMP + 2 H+ + Diphosphate  (cytosol)
   Genes: HMPREF0984_RS08195 or HMPREF0984_RS01910 or HMPREF0984_RS03045
   Rhea 11683; KEGG R01231; MetaNetX MNXR100384

25. Guanylate Kinase (GMP:ATP), EC 2.7.4.8
   ATP + GMP <-> ADP + GDP  (cytosol)
   Genes: HMPREF0984_RS03290
   Rhea 20783; KEGG R00332; MetaNetX MNXR100144

26. guanylate kinase (GMPdATP), EC 2.7.4.8
   dATP + GMP <-> dADP + GDP  (cytosol)
   Genes: HMPREF0984_RS03290
   MetaNetX MNXR69139

27. Nucleoside-Diphosphate Kinase (ATP:dADP), EC 2.7.4.6
   ATP + dADP <-> ADP + dATP  (cytosol)
   Genes: HMPREF0984_RS00455
   Rhea 27677; KEGG R01137; MetaNetX MNXR101940

28. ATP:AMP Phosphotransferase Ec:2.7.4.11
   ATP + dAMP(2-) <-> ADP + dADP  (cytosol)
   Genes: HMPREF0984_RS10385
   MetaNetX MNXR68634

29. 5-Nucleotidase (GMP), EC 3.1.3.5
   GMP + H2O -> Guanosine + phosphate  (cytosol)
   Genes: HMPREF0984_RS05220
   Rhea 27717; KEGG R01227; MetaNetX MNXR100381

30. 5-Nucleotidase (XMP), EC 3.1.3.5
   H2O + Xanthosine 5-phosphate -> phosphate + xanthosine  (cytosol)
   Genes: HMPREF0984_RS05220
   Rhea 28533; KEGG R02719; MetaNetX MNXR102029

31. Nucleoside-Diphosphate Kinase (ATP:GDP), EC 2.7.4.6
   ATP + GDP <-> ADP + GTP  (cytosol)
   Genes: HMPREF0984_RS00455
   Rhea 27689; KEGG R00330; MetaNetX MNXR96119

32. Nucleoside-Diphosphate Kinase (ATP:UDP), EC 2.7.4.6
   ATP + UDP <-> ADP + UTP  (cytosol)
   Genes: HMPREF0984_RS00455
   Rhea 25101; KEGG R00156; MetaNetX MNXR101935

33. CTP Synthase (NH3), EC 6.3.4.2
   ATP + Ammonium + UTP -> ADP + CTP + 2 H+ + phosphate  (cytosol)
   Genes: HMPREF0984_RS05130
   Rhea 16600; KEGG R00571; MetaNetX MNXR96944

34. UTPcytidine 5-phosphotransferase, EC 2.7.1.48
   Cytidine + UTP -> CMP + H+ + UDP  (cytosol)
   Genes: HMPREF0984_RS05880 or HMPREF0984_RS07445
   MetaNetX MNXR73672

35. ribonucleoside-triphosphate reductase (UTP), EC 1.17.4.2
   Reduced thioredoxin + UTP -> dUTP + H2O + Oxidized thioredoxin  (cytosol)
   Genes: HMPREF0984_RS11670 or HMPREF0984_RS07585
   KEGG R02023; MetaNetX MNXR104079

36. Nucleoside-Diphosphate Kinase (ATP:dUDP), EC 2.7.4.6
   ATP + dUDP <-> ADP + dUTP  (cytosol)
   Genes: HMPREF0984_RS00455
   Rhea 28585; KEGG R02331; MetaNetX MNXR101938

37. 5-Nucleotidase (dAMP), EC 3.1.3.5, 3.1.3.89
   dAMP(2-) + H2O -> 2-deoxyadenosine + phosphate  (cytosol)
   Genes: HMPREF0984_RS05220
   Rhea 29374; KEGG R02088; MetaNetX MNXR102036

38. Deoxyadenosine Deaminase, EC 3.5.4.4
   2-deoxyadenosine + H2O + H+ -> Deoxyinosine + Ammonium  (cytosol)
   Genes: HMPREF0984_RS03050
   Rhea 28193; KEGG R02556; MetaNetX MNXR97076

39. 5-Nucleotidase (AMP), EC 3.1.3.5
   AMP + H2O -> Adenosine + phosphate  (cytosol)
   Genes: HMPREF0984_RS05220
   Rhea 29378; KEGG R00183; MetaNetX MNXR102037

40. 5-Nucleotidase (dGMP), EC 3.1.3.5, 3.1.3.89
   dGMP + H2O -> Deoxyguanosine + phosphate  (cytosol)
   Genes: HMPREF0984_RS05220
   Rhea 29382; KEGG R01968; MetaNetX MNXR102038

41. Ribonucleoside-Diphosphate Reductase (ADP), EC 1.17.4.1
   ADP + Reduced thioredoxin -> dADP + H2O + Oxidized thioredoxin  (cytosol)
   Genes: HMPREF0984_RS01295 or HMPREF0984_RS01290
   KEGG R02017; MetaNetX MNXR104060

42. Ribonucleoside-Diphosphate Reductase (GDP), EC 1.17.4.1
   GDP + Reduced thioredoxin -> dGDP + H2O + Oxidized thioredoxin  (cytosol)
   Genes: HMPREF0984_RS01295 or HMPREF0984_RS01290
   KEGG R02019; MetaNetX MNXR104062

43. Ribonucleoside-Diphosphate Reductase (UDP), EC 1.17.4.1
   Reduced thioredoxin + UDP -> dUDP + H2O + Oxidized thioredoxin  (cytosol)
   Genes: HMPREF0984_RS01295 or HMPREF0984_RS01290
   KEGG R02018; MetaNetX MNXR104066

44. ribonucleoside-triphosphate reductase (ATP), EC 1.17.4.2
   ATP + Reduced thioredoxin -> dATP + H2O + Oxidized thioredoxin  (cytosol)
   Genes: HMPREF0984_RS07585 or HMPREF0984_RS11670
   KEGG R02014; MetaNetX MNXR104070

45. ribonucleoside-triphosphate reductase (GTP), EC 1.17.4.2
   GTP + Reduced thioredoxin -> dGTP + H2O + Oxidized thioredoxin  (cytosol)
   Genes: HMPREF0984_RS11670 or HMPREF0984_RS07585
   KEGG R02020; MetaNetX MNXR104073

46. Thymidine Kinase (ATP:Thymidine), EC 2.7.1.145, 2.7.1.21
   ATP + Thymidine -> ADP + dTMP + H+  (cytosol)
   Genes: HMPREF0984_RS14175
   KEGG R01567; MetaNetX MNXR104885

47. DTMP Kinase, EC 2.7.4.12, 2.7.4.13, 2.7.4.9
   ATP + dTMP -> ADP + dTDP  (cytosol)
   Genes: HMPREF0984_RS13065
   Rhea 13520; KEGG R02094; MetaNetX MNXR97804

48. Nucleoside-Diphosphate Kinase (ATP:dTDP), EC 2.7.4.6
   ATP + dTDP <-> ADP + dTTP  (cytosol)
   Genes: HMPREF0984_RS00455
   Rhea 27685; KEGG R02093; MetaNetX MNXR101937

49. uridylate kinase (UMP), EC 2.7.4.22
   ATP + UMP -> ADP + UDP  (cytosol)

50. ITPcytidine 5-phosphotransferase, EC 2.7.4.14
   Cytidine + ITP(3-) -> CMP + H+ + IDP(3-)  (cytosol)
   Genes: HMPREF0984_RS14260 or HMPREF0984_RS05070
   MetaNetX MNXR73711

51. Nucleoside-Diphosphate Kinase (ATP:IDP), EC 2.7.4.6
   ATP + IDP(3-) <-> ADP + ITP(3-)  (cytosol)
   Genes: HMPREF0984_RS00455
   Rhea 30350; KEGG R00722; MetaNetX MNXR101941

Genes: HMPREF0984_RS10385, HMPREF0984_RS10765, HMPREF0984_RS04725, HMPREF0984_RS05140, HMPREF0984_RS05130, HMPREF0984_RS05880, HMPREF0984_RS07445, HMPREF0984_RS14260, HMPREF0984_RS05070, HMPREF0984_RS03050, HMPREF0984_RS03290, HMPREF0984_RS13065, HMPREF0984_RS14175, HMPREF0984_RS14315, HMPREF0984_RS08935, HMPREF0984_RS01255, HMPREF0984_RS09225, HMPREF0984_RS05400, HMPREF0984_RS08195, HMPREF0984_RS01910, HMPREF0984_RS03045, HMPREF0984_RS07020, HMPREF0984_RS11510, HMPREF0984_RS00455, HMPREF0984_RS05220, HMPREF0984_RS01325, HMPREF0984_RS13925, HMPREF0984_RS01295, HMPREF0984_RS01290, HMPREF0984_RS07585, HMPREF0984_RS11670